L-isoleucine biosynthesis in Shewanella benthica KT99

Class: Amino-acid biosynthesis. Proteins placed by automatic annotation (unreviewed entries).

Sub-pathway: 2-oxobutanoate from L-threonine
Step 1 of 1: threonine ammonia-lyase (EC 4.3.1.19). Genes: ilvA (KT99_18787, A9CX06)
  L-threonine = 2-oxobutanoate + NH4(+) [RHEA:22108]

Sub-pathway: L-isoleucine from 2-oxobutanoate
Step 1 of 4: acetolactate synthase (EC 2.2.1.6). Genes: KT99_18767 (A9CWZ4), KT99_09433 (A9DJ63), KT99_09438 (A9DJ67)
  2 pyruvate + H(+) = (2S)-2-acetolactate + CO2 [RHEA:25249]
Step 2 of 4: ketol-acid reductoisomerase (NADP(+)) (EC 1.1.1.86); ketol-acid reductoisomerase [NAD(P)(+)] (EC 1.1.1.383). Genes: KT99_18762 (A9CWZ1)
  (2R)-2,3-dihydroxy-3-methylbutanoate + NADP(+) = (2S)-2-acetolactate + NADPH + H(+) [RHEA:22068]
Step 3 of 4: dihydroxy-acid dehydratase (EC 4.2.1.9). Genes: ilvD (KT99_18782, A9CX03)
  (2R,3R)-2,3-dihydroxy-3-methylpentanoate = (S)-3-methyl-2-oxopentanoate + H2O [RHEA:27694]
  (2R)-2,3-dihydroxy-3-methylbutanoate = 3-methyl-2-oxobutanoate + H2O [RHEA:24809]
Step 4 of 4: branched-chain-amino-acid transaminase (EC 2.6.1.42). Genes: KT99_18397 (A9CWD8)
  L-leucine + 2-oxoglutarate = 4-methyl-2-oxopentanoate + L-glutamate [RHEA:18321]
  L-isoleucine + 2-oxoglutarate = (S)-3-methyl-2-oxopentanoate + L-glutamate [RHEA:24801]
  L-valine + 2-oxoglutarate = 3-methyl-2-oxobutanoate + L-glutamate [RHEA:24813]
Step 4 of 4: branched-chain-amino-acid transaminase (EC 2.6.1.42). Genes: ilvE (KT99_18777, A9CX00)
  L-leucine + 2-oxoglutarate = 4-methyl-2-oxopentanoate + L-glutamate [RHEA:18321]
  L-valine + 2-oxoglutarate = 3-methyl-2-oxobutanoate + L-glutamate [RHEA:24813]
  L-isoleucine + 2-oxoglutarate = (S)-3-methyl-2-oxopentanoate + L-glutamate [RHEA:24801]
